Organism: Microvirga subterranea. Proteins placed by automatic annotation (unreviewed entries).

Sub-pathway: heme A from heme O
Step 1 of 1: heme a synthase (EC 1.17.99.9). Genes: ctaA (DES45_10369, A0A370HS99)
  Fe(II)-heme o + 2 A + H2O = Fe(II)-heme a + 2 AH2 [RHEA:63388]

Pathway: heme A biosynthesis (porphyrin-containing compound metabolism) in Microvirga subterranea.
